Organism: Celerinatantimonas diazotrophica, genome GCF_914590485.1 (Gammaproteobacteria); 19 of 23 orthologous groups of one pathway present.

- AroGA, 3-deoxy-D-arabino-heptulosonate 7-phosphate (DAHP) synthase (COG2876; EC 2.5.1.54): LDO33_RS05715 (WP_131913687.1, 668 aa)
  D-erythrose 4-phosphate + phosphoenolpyruvate + H2O = 7-phospho-2-dehydro-3-deoxy-D-arabino-heptonate + phosphate
- AroG1, 3-deoxy-D-arabino-heptulosonate 7-phosphate (DAHP) synthase (COG0722; EC 2.5.1.54): LDO33_RS04590 (WP_131913914.1, 360 aa)
  D-erythrose 4-phosphate + phosphoenolpyruvate + H2O = 7-phospho-2-dehydro-3-deoxy-D-arabino-heptonate + phosphate
- AroG2, 3-deoxy-D-arabino-heptulosonate 7-phosphate (DAHP) synthase (COG3200; EC 2.5.1.54): LDO33_RS02640 (WP_131914041.1, 452 aa)
  D-erythrose 4-phosphate + phosphoenolpyruvate + H2O = 7-phospho-2-dehydro-3-deoxy-D-arabino-heptonate + phosphate
- AroB, 3-dehydroquinate synthetase (COG0337; EC 4.2.3.4): LDO33_RS17075 (WP_131912254.1, 360 aa)
  7-phospho-2-dehydro-3-deoxy-D-arabino-heptonate = 3-dehydroquinate + phosphate
- AroQ, 3-dehydroquinate dehydratase (COG0757; EC 4.2.1.10): LDO33_RS16115 (WP_131912419.1, 152 aa)
  3-dehydroquinate = 3-dehydroshikimate + H2O
- AroE, Shikimate 5-dehydrogenase (COG0169; EC 1.1.1.25): LDO33_RS02195 (WP_207907535.1, 276 aa), LDO33_RS15825 (WP_131912470.1, 271 aa)
  shikimate + NADP(+) = 3-dehydroshikimate + NADPH + H(+)
- AroK, Shikimate kinase (COG0703; EC 2.7.1.71): LDO33_RS17080 (WP_131912253.1, 172 aa)
  shikimate + ATP = 3-phosphoshikimate + ADP + H(+)
- AroA, 5-enolpyruvylshikimate-3-phosphate synthase (COG0128; EC 2.5.1.19): LDO33_RS06495 (WP_131913035.1, 432 aa)
  3-phosphoshikimate + phosphoenolpyruvate = 5-O-(1-carboxyvinyl)-3-phosphoshikimate + phosphate
- AroC, Chorismate synthase (COG0082; EC 4.2.3.5): LDO33_RS10385 (WP_131911326.1, 362 aa)
  5-O-(1-carboxyvinyl)-3-phosphoshikimate = chorismate + phosphate
- PheA, Chorismate mutase (COG1605; EC 5.4.99.5): LDO33_RS04595 (WP_131913915.1, 379 aa), LDO33_RS05715 (WP_131913687.1, 668 aa)
  chorismate = prephenate
- PheA2, Prephenate dehydratase (COG0077; EC 4.2.1.51): LDO33_RS05715 (WP_131913687.1, 668 aa)
  prephenate + H(+) = 3-phenylpyruvate + CO2 + H2O
- TyrA, Prephenate dehydrogenase (COG0287; EC 1.3.1.12): LDO33_RS04595 (WP_131913915.1, 379 aa)
  prephenate + NAD(+) = 3-(4-hydroxyphenyl)pyruvate + CO2 + NADH
- TrpE, Anthranilate/para-aminobenzoate synthases component I (COG0147): LDO33_RS08335 (WP_263433857.1, 436 aa), LDO33_RS10015 (WP_131913338.1, 526 aa)
- PabA, Anthranilate/para-aminobenzoate synthase component II (glutamine amidotransferase) (COG0512): LDO33_RS10020 (WP_131913337.1, 201 aa), LDO33_RS17050 (WP_131912259.1, 197 aa)
- TrpD, Anthranilate phosphoribosyltransferase glycosyltransferase domain (COG0547; EC 2.4.2.18): LDO33_RS10025 (WP_131913336.1, 333 aa)
  N-(5-phospho-beta-D-ribosyl)anthranilate + diphosphate = 5-phospho-alpha-D-ribose 1-diphosphate + anthranilate
- TrpF, Phosphoribosylanthranilate isomerase (COG0135; EC 5.3.1.24): LDO33_RS10030 (WP_131913335.1, 459 aa)
  N-(5-phospho-beta-D-ribosyl)anthranilate = 1-(2-carboxyphenylamino)-1-deoxy-D-ribulose 5-phosphate
- TrpC, Indole-3-glycerol phosphate synthase (COG0134; EC 4.1.1.48): LDO33_RS10030 (WP_131913335.1, 459 aa)
  1-(2-carboxyphenylamino)-1-deoxy-D-ribulose 5-phosphate + H(+) = (1S,2R)-1-C-(indol-3-yl)glycerol 3-phosphate + CO2 + H2O
- TrpA, Tryptophan synthase alpha chain (COG0159; EC 4.2.1.20): LDO33_RS10040 (WP_131913333.1, 268 aa)
  (1S,2R)-1-C-(indol-3-yl)glycerol 3-phosphate + L-serine = D-glyceraldehyde 3-phosphate + L-tryptophan + H2O
- TrpB, Tryptophan synthase beta chain (COG0133; EC 4.2.1.20): LDO33_RS10035 (WP_131913334.1, 397 aa)
  (1S,2R)-1-C-(indol-3-yl)glycerol 3-phosphate + L-serine = D-glyceraldehyde 3-phosphate + L-tryptophan + H2O
Not found in this genome: AroD (COG0710), AroK2 (COG1685), AroH (COG4401), TrpB2 (COG1350)

Pathway or system: Aromatic amino acid biosynthesis.
